MapMan bin: RNA processing > RNA modification > mRNA methylation > N6-methyladenosine demethylation > demethylase (ALKBH10)
Species: Citrus clementina
Database: MapMan bin assignment (PLAZA 5.0)
Identifier: 16.5.8.3.2
Parent bin: RNA processing > RNA modification > mRNA methylation > N6-methyladenosine demethylation

Genes assigned to this bin (1):
- LOC18046990 (uncharacterized LOC18046990)
